Organism: Rousettus aegyptiacus. Proteins placed by automatic annotation (unreviewed entries).

Sub-pathway: acetoacetyl-CoA from succinyl-CoA
Step 1 of 1: 3-oxoacid CoA-transferase (EC 2.8.3.5). Genes: HJG63_014805 (A0A7J8F284)
  a 3-oxo acid + succinyl-CoA = a 3-oxoacyl-CoA + succinate [RHEA:24564]
Step 1 of 1: 3-oxoacid CoA-transferase (EC 2.8.3.5). Genes: HJG63_014805 (A0A7J8F1T4)
  a 3-oxo acid + succinyl-CoA = a 3-oxoacyl-CoA + succinate [RHEA:24564]
  acetoacetate + succinyl-CoA = acetoacetyl-CoA + succinate [RHEA:25480]

Pathway: succinyl-CoA degradation (ketone metabolism) in Rousettus aegyptiacus.
